One subsystem of Chlorella Ohadii GEM (fayazsoleymani/c_ohadii_GEM), a genome-scale metabolic model of Chlorella ohadii: 4 reactions and 4 genes.

- succinate semialdehyde + H2O + NAD+ → 2 H+ + NADH + succinate in the chloroplast. succinate semialdehyde dehydrogenase;succinate semialdehyde dehydrogenase (NAD+);succinate-semialdehyde dehydrogenase (NAD+) (EC 1.2.1.24), encoded by KAI7841059.1.
- H+ + L-glutamate → 4-aminobutanoate + CO2 in the cytoplasm. glutamate decarboxylase;glutamate decarboxylase B;glutamate decarboxylase A (EC 4.1.1.15), encoded by KAI7839398.1 or KAI7843098.1.
- succinate semialdehyde + H+ + NADPH → NADP+ + 4-hydroxybutanoate in the chloroplast. succinate semialdehyde reductase (NADPH), encoded by KAI7841059.1.
- 2-oxoglutarate + GABA → L-glutamate + succinate semialdehyde in the mitochondrion. 4-aminobutyrate transaminase;gamma-aminobutyrate transaminase;4-aminobutyrate aminotransferase (EC 2.6.1.19), encoded by KAI7841462.1. Closed in the default model.

Genes: KAI7841059.1, KAI7839398.1, KAI7843098.1, KAI7841462.1

Subsystem: L-glutamate degradation IV